# Protein modification > lipidation > glycophosphatidylinositol (GPI) anchor addition > GPI pre-assembly > GPI N-acetylglucosamine transferase complex

Organism: Secale cereale
Source: MapMan bin assignment (PLAZA 5.0)

Protein modification > lipidation > glycophosphatidylinositol (GPI) anchor addition > GPI pre-assembly > GPI N-acetylglucosamine transferase complex > component PIG-A (2):
- GWHGASIY016333
- GWHGASIY025265

Protein modification > lipidation > glycophosphatidylinositol (GPI) anchor addition > GPI pre-assembly > GPI N-acetylglucosamine transferase complex > component PIG-C (1):
- GWHGASIY032195

Protein modification > lipidation > glycophosphatidylinositol (GPI) anchor addition > GPI pre-assembly > GPI N-acetylglucosamine transferase complex > component PIG-H (6):
GWHGASIY001474, GWHGASIY013584, GWHGASIY013574, GWHGASIY001470, GWHGASIY017348, GWHGASIY001475

Protein modification > lipidation > glycophosphatidylinositol (GPI) anchor addition > GPI pre-assembly > GPI N-acetylglucosamine transferase complex > component PIG-P (2):
- GWHGASIY030565
- GWHGASIY002807

Protein modification > lipidation > glycophosphatidylinositol (GPI) anchor addition > GPI pre-assembly > GPI N-acetylglucosamine transferase complex > component PIG-Q (2):
- GWHGASIY028943
- GWHGASIY028937

Protein modification > lipidation > glycophosphatidylinositol (GPI) anchor addition > GPI pre-assembly > GPI N-acetylglucosamine transferase complex > component PIG-Y (6):
- GWHGASIY003025
- GWHGASIY034466
- GWHGASIY034598
- GWHGASIY034601
- GWHGASIY034602
- GWHGASIY034603

Identifier: 18.3.4.1.1
Parent bin: Protein modification > lipidation > glycophosphatidylinositol (GPI) anchor addition > GPI pre-assembly
Child terms with annotated genes: Protein modification > lipidation > glycophosphatidylinositol (GPI) anchor addition > GPI pre-assembly > GPI N-acetylglucosamine transferase complex > component PIG-A (2); Protein modification > lipidation > glycophosphatidylinositol (GPI) anchor addition > GPI pre-assembly > GPI N-acetylglucosamine transferase complex > component PIG-C (1); Protein modification > lipidation > glycophosphatidylinositol (GPI) anchor addition > GPI pre-assembly > GPI N-acetylglucosamine transferase complex > component PIG-H (6); Protein modification > lipidation > glycophosphatidylinositol (GPI) anchor addition > GPI pre-assembly > GPI N-acetylglucosamine transferase complex > component PIG-P (2); Protein modification > lipidation > glycophosphatidylinositol (GPI) anchor addition > GPI pre-assembly > GPI N-acetylglucosamine transferase complex > component PIG-Q (2); Protein modification > lipidation > glycophosphatidylinositol (GPI) anchor addition > GPI pre-assembly > GPI N-acetylglucosamine transferase complex > component PIG-Y (6)
